Organism: Ornatilinea apprima. Proteins placed by automatic annotation (unreviewed entries).

Sub-pathway: UMP from uracil
Step 1 of 1: uracil phosphoribosyltransferase (EC 2.4.2.9). Genes: upp (ADN00_04740, A0A0P6YB64)
  UMP + diphosphate = 5-phospho-alpha-D-ribose 1-diphosphate + uracil [RHEA:13017]

Sub-pathway: UMP from uridine
Step 1 of 1: uridine/cytidine kinase (EC 2.7.1.48). Genes: udk (ADN00_07955, A0A0P6XMZ9)
  uridine + ATP = UMP + ADP + H(+) [RHEA:16825]
  cytidine + ATP = CMP + ADP + H(+) [RHEA:24674]

Pathway: UMP biosynthesis via salvage pathway (pyrimidine metabolism) in Ornatilinea apprima.
